# Cell wall organisation > hemicellulose > arabinogalactan > biosynthesis > beta-1,3-arabinofuranosyltransferase (RAY)

Organism: Asparagus officinalis
Source: MapMan bin assignment (PLAZA 5.0)

Genes assigned to this bin (1):
- evm.TU.AsparagusV1_04.2013.V1.1

Identifier: 21.2.5.1.4
Parent bin: Cell wall organisation > hemicellulose > arabinogalactan > biosynthesis
